Organism: Vibrio aerogenes CECT 7868. Proteins placed by automatic annotation (unreviewed entries).

Member: 3-deoxy-8-phosphooctulonate synthase (EC 2.5.1.55). Genes: kdsA (VA7868_00644, A0A1M5W9D5)
  D-arabinose 5-phosphate + phosphoenolpyruvate + H2O = 3-deoxy-alpha-D-manno-2-octulosonate-8-phosphate + phosphate [RHEA:14053]
Member: acyl-Kdo2-lipid IVA acyltransferase (EC 2.3.1.243). Genes: msbB (VA7868_02608, A0A1M5ZDV3)
  an alpha-Kdo-(2->4)-alpha-Kdo-(2->6)-(acyl)-lipid IVA + a fatty acyl-[ACP] = an alpha-Kdo-(2->4)-alpha-Kdo-(2->6)-lipid A + holo-[ACP] [RHEA:69400]

Pathway: lipopolysaccharide biosynthesis (bacterial outer membrane biogenesis) in Vibrio aerogenes CECT 7868.
